One subsystem of EMBL GEMs Massilia yuzhufengensis CGMCC 1 12041, a genome-scale metabolic model of Massilia yuzhufengensis CGMCC 1 12041: 13 reactions and 12 genes.
The model file names no subsystems; reactions are grouped by the subsystem or pathway that their identifiers have in BiGG, VMH, KEGG or MetaCyc, so a group may be only a fragment of its pathway.

1. Acetate kinase, EC 2.7.2.15
   Acetate + ATP <-> Acetyl phosphate + ADP  (cytosol)
   Genes: WP_091872220.1 or WP_091874141.1

2. Phosphotransacetylase, EC 2.3.1.8
   Acetyl-CoA + Phosphate <-> Acetyl phosphate + CoA  (cytosol)
   Genes: WP_091874143.1

3. Acetyl-CoA synthetase, EC 6.2.1.1
   Acetate + ATP + CoA -> Acetyl-CoA + AMP + Diphosphate  (cytosol)
   Genes: WP_091871779.1

4. Succinyl-CoA:acetate CoA transferase, EC 2.8.3.18
   Acetate + Succinyl-CoA <-> Acetyl-CoA + Succinate  (cytosol)
   Genes: WP_091876651.1

5. Alcohol dehydrogenase (ethanol), EC 1.1.1.71
   Ethanol + NAD+ <-> Acetaldehyde + H+ + NADH  (cytosol)
   Genes: WP_091874175.1 or WP_091877588.1

6. Aldose reductase (acetol)
   Acetol + H+ + NADPH -> (S)-Propane-1,2-diol + NADP+  (cytosol)

7. (S)-Malate:(acceptor) oxidoreductase, EC 1.1.5.4
   FAD + L-Malate -> FADH2 + Oxaloacetate  (cytosol)
   Genes: WP_091874857.1

8. Oxaloacetate decarboxylase, EC 4.1.1.3
   H+ + Oxaloacetate -> CO2 + Pyruvate  (cytosol)
   Genes: WP_091874753.1

9. D-lactate dehydrogenase, EC 1.1.1.28
   D-Lactate + NAD+ <-> H+ + NADH + Pyruvate  (cytosol)

10. Pyruvate Oxidase (2)
   H+ + H2O + 1.5 O2 + Phosphate + Pyruvate -> Acetyl phosphate + CO2 + 2 Hydrogen peroxide  (cytosol)
   Genes: WP_091874611.1

11. Lactate racemase, EC 5.1.2.1
   L-Lactate <-> D-Lactate  (cytosol)

12. D-Lactaldehyde NAD+ oxidoreductase (glutathione-formylating)
   Reduced glutathione + D-Lactaldehyde + NAD+ <-> H+ + (R)-S-Lactoylglutathione + NADH  (cytosol)
   Genes: WP_091877588.1

13. Sodium transport out via ABC system, EC 3.6.3.15, 3.6.3.7
   ATP [cytosol] + H2O [cytosol] + Sodium [cytosol] -> ADP [cytosol] + H+ [cytosol] + Phosphate [cytosol] + Sodium [extracellular space]
   Genes: WP_091874100.1 and WP_091874101.1

Genes: WP_091872220.1, WP_091874141.1, WP_091871779.1, WP_091874175.1, WP_091877588.1, WP_091874857.1, WP_091874100.1, WP_091874101.1, WP_091874753.1, WP_091874611.1, WP_091874143.1, WP_091876651.1

Subsystem: Pyruvate metabolism